UDP-alpha-D-glucuronate biosynthesis in Geodermatophilus obscurus

Class: Nucleotide-sugar biosynthesis. Proteins placed by automatic annotation (unreviewed entries).

Sub-pathway: UDP-alpha-D-glucuronate from UDP-alpha-D-glucose
Step 1 of 1: UDP-glucose 6-dehydrogenase (EC 1.1.1.22). Genes: SAMN05660359_01414 (A0A1I5EGP1)
  UDP-alpha-D-glucose + 2 NAD(+) + H2O = UDP-alpha-D-glucuronate + 2 NADH + 3 H(+) [RHEA:23596]
